# RNA biosynthesis > RNA polymerase I-dependent transcription > TFIf basal transcription factor heterodimer > small subunit

Organism: Phyllostachys edulis
Source: MapMan bin assignment (PLAZA 5.0)

Genes assigned to this bin (3):
- PH02Gene22873
- PH02Gene40118
- PH02Gene40117

Identifier: 15.2.5.1
Parent bin: RNA biosynthesis > RNA polymerase I-dependent transcription > TFIf basal transcription factor heterodimer
